iMT1026V3 (YeastsModels): genome-scale metabolic model of Komagataella phaffii GS115

The model has 2237 reactions, 1706 metabolites and 1026 genes. Metabolites by compartment: cytosol 895, mitochondria 340, extracellular space 175, peroxisome 122, endoplasmic Reticulum 72, nucleus 40, vacuole 33, Golgi Apparatus 28, mitochondrial intermembrane space 1.

Subsystems (reactions, genes):
- Exchange reaction: 175, 0
- Transport, Extracellular: 171, 60
- Nucleotide Metabolism: 158, 67
- Transport, Mitochondrial: 153, 27
- Fatty Acid Biosynthesis: 147, 30
- Sphingolipid Metabolism: 69, 16
- Fatty Acid Degradation: 68, 13
- Transport, Peroxisomal: 65, 4
- Tyrosine, Tryptophan, and Phenylalanine Metabolism: 61, 44
- Phospholipid Metabolism: 60, 47
- tRNA charging: 55, 47
- Sterol Metabolism: 53, 37
- Sphingolipid metabolism: 52, 10
- Valine, Leucine, and Isoleucine Metabolism: 50, 13
- Transport, ER: 39, 0
- Inositol phosphate metabolism: 36, 14
- Arginine and Proline Metabolism: 34, 26
- Transport, Nuclear: 33, 0
- N-Glycan metabolism: 31, 36
- Folate Metabolism: 31, 19
- Transport, Vacuolar: 31, 11
- Threonine and Lysine Metabolism: 30, 20
- Glycine and Serine Metabolism: 25, 20
- Other Amino Acid Metabolism: 24, 31
- Citric Acid Cycle: 24, 19
- Pyruvate Metabolism: 23, 26
- Glycolysis/Gluconeogenesis: 23, 23
- NAD Biosynthesis: 21, 10
- Oxidative Phosphorylation: 20, 127
- Reactions with no subsystem: 20, 15
- Complex Alcohol Metabolism: 20, 8
- Histidine Metabolism: 19, 11
- Thiamine Metabolism: 18, 8
- Vitamin and cofactor biosynthesis: 17, 7
- Methionine Metabolism: 17, 16
- Quinone Biosynthesis: 17, 9
- Biomass composition: 16, 0
- Glutamate metabolism: 15, 13
- Pantothenate and CoA Biosynthesis: 15, 14
- Porphyrin and Chlorophyll Metabolism: 15, 16
- Pyridoxine Metabolism: 14, 7
- Biomass Composition: 14, 40
- Glycerolipid Metabolism: 14, 15
- Transport, Golgi Apparatus: 13, 2
- Carbohydrate metabolism: 13, 19
- Alanine and Aspartate Metabolism: 12, 11
- Pyruvate metabolism: 11, 13
- Sugar alcohol and other sugar metabolism: 11, 8
- Riboflavin Metabolism: 11, 10
- Pentose Phosphate Pathway: 11, 15
- Glycosylphosphatidylinositol(GPI)-anchor biosynthesis: 11, 22
- Other: 10, 14
- Amino sugar and nucleotide sugar metabolism: 10, 14
- Methanol Metabolism: 10, 11
- Fructose and Mannose Metabolism: 9, 9
- Cysteine metabolism: 9, 8
- Methanol metabolism: 8, 13
- Recombinant protein production: 8, 0
- Cysteine Metabolism: 7, 8
- Propanoate metabolism: 6, 3
- Pantothenate and CoA biosynthesis: 6, 4
- Alternate Carbon Metabolism: 6, 4
- Arginine and proline metabolism: 6, 4
- Glyoxylate and dicarboxylate metabolism: 6, 4
- Lipoic acid metabolism: 6, 3
- Galactose metabolism: 5, 4
- Folate metabolism: 5, 1
- Methionine metabolism: 5, 2
- Pentose phosphate pathway: 5, 6
- Arabinose Metabolism: 4, 4
- Polyphosphate metabolism: 3, 4
- Glycosylation pathway: 3, 6
- Riboflavin metabolism: 3, 2
- Fructose and mannose metabolism: 3, 7
- Glutamine Metabolism: 3, 5
- Asparagine metabolism: 2, 2
- Nitrogen Metabolism: 2, 1
- Pantothenate and COA Biosynthesis: 1, 0

Biomass reaction Biomass composition (g/g): 71.98 H2O + 71.98 ATP + 0.062 Lipids + 0.37 Protein + 0.369 Carbohydrates + 0.066 RNA + 0.0013 DNA + Cofactors and small molecules => 71.98 H+ + 71.98 Phosphate + 71.98 ADP + Biomass

Biomass reaction Biomass composition 80:20 (g/g): 104.7 H2O + 104.7 ATP + 0.088 Lipids + 0.349 Protein + 0.359 Carbohydrates + 0.05 RNA + 0.001 DNA + Cofactors and small molecules => 104.7 H+ + 104.7 Phosphate + 104.7 ADP + Biomass